Organism: Companilactobacillus pabuli. Proteins placed by automatic annotation (unreviewed entries).

Sub-pathway: (S)-malate from fumarate
Step 1 of 1: fumarate hydratase (EC 4.2.1.2). Genes: fumC (G6534_08180, A0A7L7KYN8)
  (S)-malate = fumarate + H2O [RHEA:12460]

Pathway: tricarboxylic acid cycle (carbohydrate metabolism) in Companilactobacillus pabuli.
